NAD(+) biosynthesis in Ignavibacterium album JCM 16511

Class: Cofactor biosynthesis. Proteins placed by automatic annotation (unreviewed entries).

Sub-pathway: iminoaspartate from L-aspartate (oxidase route)
Step 1 of 1: L-aspartate oxidase (EC 1.4.3.16). Genes: nadB (IALB_1585, I0AJY6)
  L-aspartate + O2 = iminosuccinate + H2O2 [RHEA:25876]

Sub-pathway: quinolinate from iminoaspartate
Step 1 of 1: quinolinate synthase (EC 2.5.1.72). Genes: nadA (IALB_0821, I0AHS6)
  iminosuccinate + dihydroxyacetone phosphate = quinolinate + phosphate + 2 H2O + H(+) [RHEA:25888]

Sub-pathway: nicotinate D-ribonucleotide from quinolinate
Step 1 of 1: nicotinate-nucleotide diphosphorylase (carboxylating) (EC 2.4.2.19). Genes: nadC (IALB_0749, I0AHK4)
  nicotinate beta-D-ribonucleotide + CO2 + diphosphate = quinolinate + 5-phospho-alpha-D-ribose 1-diphosphate + 2 H(+) [RHEA:12733]

Sub-pathway: deamido-NAD(+) from nicotinate D-ribonucleotide
Step 1 of 1: nicotinate-nucleotide adenylyltransferase (EC 2.7.7.18). Genes: nadD (IALB_2001, I0AL49)
  nicotinate beta-D-ribonucleotide + ATP + H(+) = deamido-NAD(+) + diphosphate [RHEA:22860]

Sub-pathway: NAD(+) from deamido-NAD(+) (L-Gln route)
Step 1 of 1: NAD(+) synthase (glutamine-hydrolyzing) (EC 6.3.5.1). Genes: nadE (IALB_1499, I0AJQ0)
  deamido-NAD(+) + L-glutamine + ATP + H2O = L-glutamate + AMP + diphosphate + NAD(+) + H(+) [RHEA:24384]

Sub-pathway: NAD(+) from deamido-NAD(+) (ammonia route)
Step 1 of 1: NAD(+) synthase (EC 6.3.1.5). Genes: nadE (IALB_2491, I0AMI7)
  deamido-NAD(+) + NH4(+) + ATP = AMP + diphosphate + NAD(+) + H(+) [RHEA:21188]
